EMBL GEMs Microbacterium foliorum DSM 12966: Fatty Acid Degradation
Organism: Microbacterium foliorum DSM 12966
3 reactions and 6 genes.
The model file names no subsystems; reactions are grouped by the subsystem or pathway that their identifiers have in BiGG, VMH, KEGG or MetaCyc, so a group may be only a fragment of its pathway.

1. Acyl-CoA dehydrogenase (butanoyl-CoA) (ACOAD1), EC 1.3.99.2
   Crotonoyl-CoA + H+ + NADH => Butanoyl-CoA + NAD+  (cytosol)
   Genes: DXT68_RS12010 or DXT68_RS14765 or DXT68_RS08005 or WP_045255648.1

2. Acyl-CoA dehydrogenase (hexanoyl-CoA) (ACOAD2), EC 1.3.1.44
   H+ + Trans-Hex-2-enoyl-CoA + NADH => Hexanoyl-CoA (n-C6:0CoA) + NAD+  (cytosol)
   Genes: DXT68_RS14765 or WP_045255648.1

3. Fatty acid  CoA ligase  tetradecanoate (FACOAL140)
   ATP + CoA + Tetradecanoate (n-C14:0) => AMP + Diphosphate + Tetradecanoyl-CoA (n-C14:0CoA)  (cytosol)
   Genes: DXT68_RS15675 or DXT68_RS13080

Genes: DXT68_RS12010, DXT68_RS14765, DXT68_RS08005, WP_045255648.1, DXT68_RS15675, DXT68_RS13080